Methane metabolism in Acidovorax citrulli (strain AAC00-1)
Subsystem of Path2Models BMID000000140718, a genome-scale metabolic model of Acidovorax citrulli (strain AAC00-1). It holds 29 reactions and 54 genes.
The model assigns no subsystems; reactions are grouped by the KEGG pathway of their KEGG reaction, so a group may be only a fragment of its pathway. Arrows are two-way because the pipeline did not curate directions.

1. D-fructose-1,6-bisphosphate D-glyceraldehyde-3-phosphate-lyase (glycerone-phosphate-forming), EC 4.1.2.13
   D-fructofuranose 1,6-bisphosphate(4-) <=> D-glyceraldehyde 3-phosphate + glycerone phosphate  (intracellular)
   Genes: Aave_4576 or MetaCyc_GI5W_4638_MONOMER

2. D-Fructose-1,6-bisphosphate 1-phosphohydrolase, EC 3.1.3.11
   H2O + D-fructofuranose 1,6-bisphosphate(4-) <=> beta-D-fructofuranose 6-phosphate(2-) + phosphate  (intracellular)
   Genes: Aave_1843 or MetaCyc_GI5W_1863_MONOMER

3. ATP:D-fructose-6-phosphate 1-phosphotransferase, EC 2.7.1.11
   H(+) + D-fructofuranose 1,6-bisphosphate(4-) + ADP <=> ATP + beta-D-fructofuranose 6-phosphate(2-)  (intracellular)
   Genes: Aave_1843 or MetaCyc_GI5W_4298_MONOMER

4. 3-Phosphoserine:2-oxoglutarate aminotransferase, EC 2.6.1.52
   2-oxoglutarate + O-phospho-L-serine <=> 3-phospho-hydroxypyruvate + L-glutamate  (intracellular)
   Genes: Aave_3281 or MetaCyc_GI5W_3320_MONOMER

5. 3-Phospho-D-glycerate:NAD+ 2-oxidoreductase, EC 1.1.1.95
   H(+) + NADH(2-) + 3-phospho-hydroxypyruvate <=> 3-phospho-D-glycerate + NAD(+)  (intracellular)
   Genes: Aave_3158 or Aave_3649 or MetaCyc_GI5W_3692_MONOMER

6. 2-Phospho-D-glycerate 2,3-phosphomutase, EC 5.4.2.1, 5.4.2.4
   3-phospho-D-glycerate <=> 2-phospho-D-glycerate  (intracellular)
   Genes: Aave_3858 or Aave_4233 or MetaCyc_GI5W_931_MONOMER or MetaCyc_GI5W_4495_MONOMER or MetaCyc_GI5W_3904_MONOMER or MetaCyc_GI5W_4280_MONOMER

7. 2-phospho-D-glycerate hydro-lyase (phosphoenolpyruvate-forming), EC 4.2.1.11
   H2O + phosphoenolpyruvate <=> 2-phospho-D-glycerate  (intracellular)
   Genes: Aave_1322 or MetaCyc_GI5W_1327_MONOMER

8. ATP:(R)-glycerate 2-phosphotransferase, EC 2.7.1.165, 2.7.1.31
   H(+) + 2-phospho-D-glycerate + ADP <=> D-glycerate + ATP  (intracellular)
   Genes: MetaCyc_GI5W_1117_MONOMER

9. D-Glycerate:NAD+ 2-oxidoreductase, EC 1.1.1.26, 1.1.1.29, 1.1.1.79, 1.1.1.81
   H(+) + NADH(2-) + 3-hydroxypyruvate <=> D-glycerate + NAD(+)  (intracellular)
   Genes: Aave_1113 or Aave_2182 or Aave_3758 or Aave_4350

10. (S)-malate:NAD+ oxidoreductase, EC 1.1.1.299, 1.1.1.37, 1.1.1.38
   H(+) + NADH(2-) + oxaloacetate <=> NAD(+) + (S)-malate  (intracellular)
   Genes: Aave_2206 or MetaCyc_GI5W_2234_MONOMER

11. (S)-Malate:CoA ligase (ADP-forming), EC 6.2.1.9
   CoA + ATP + (S)-malate <=> (S)-malyl-CoA + ADP + phosphate  (intracellular)
   Genes: MetaCyc_GI5W_4746_MONOMER

12. (3S)-3-carboxy-3-hydroxypropanoyl-CoA glyoxylate-lyase (acetyl-CoA-forming), EC 4.1.3.24
   acetyl-CoA(4-) + glyoxylate <=> (S)-malyl-CoA  (intracellular)
   Genes: MetaCyc_GI5W_2236_MONOMER

13. S-(hydroxymethyl)glutathione dehydrogenase, EC 1.-.-.-, 1.1.1.284
   H(+) + NADH(2-) + S-formylglutathionate(1-) <=> S-(hydroxymethyl)glutathione(1-) + NAD(+)  (intracellular)
   Genes: Aave_2195

14. S-(hydroxymethyl)glutathione synthase, EC 4.4.1.22
   formaldehyde + glutathione <=> S-(hydroxymethyl)glutathione(1-)  (intracellular)

15. methanol:NAD+ oxidoreductase, EC 1.1.1.244
   H(+) + NADH(2-) + formaldehyde <=> methanol + NAD(+)  (intracellular)
   Genes: Aave_3132 or Aave_3137 or Aave_3991

16. Methanol:oxygen oxidereductase, EC 1.1.3.13
   hydrogen peroxide + formaldehyde <=> methanol + dioxygen  (intracellular)
   Genes: Aave_3132 or Aave_3137 or Aave_3991

17. methanol:ferricytochrome-c oxidoreductase, EC 1.1.2.7
   2 H(+) + 2 ferrocytochrome c + formaldehyde <=> methanol + 2 ferricytochrome c  (intracellular)
   Genes: Aave_3132 or Aave_3137 or Aave_3991

18. Formate:NAD+ oxidoreductase, EC 1.2.1.2
   formate + NAD(+) <=> NADH(2-) + CO(2)  (intracellular)
   Genes: MetaCyc_GI5W_3873_MONOMER

19. phosphate:oxaloacetate carboxy-lyase (adding phosphate;phosphoenolpyruvate-forming), EC 4.1.1.31
   H(+) + oxaloacetate + phosphate <=> CO(2) + H2O + phosphoenolpyruvate  (intracellular)
   Genes: Aave_2000 or Aave_0138

20. pyruvate:ferredoxin 2-oxidoreductase (CoA-acetylating), EC 1.2.7.-, 1.2.7.1
   H(+) + CO(2) + reduced ferredoxin + acetyl-CoA(4-) <=> CoA + oxidized ferredoxin + pyruvate  (intracellular)
   Genes: Aave_2433 or Aave_2462 or Aave_2463 or Aave_2464 or Aave_3246

21. ATP:pyruvate,water phosphotransferase, EC 2.7.9.2
   H2O + pyruvate + ATP <=> 2 H(+) + AMP + phosphoenolpyruvate + phosphate  (intracellular)
   Genes: Aave_1382 or Aave_4581 or MetaCyc_GI5W_1387_MONOMER

22. O-phospho-L-serine phosphohydrolase, EC 3.1.3.2, 3.1.3.26, 3.1.3.3, 3.1.3.8
   H2O + O-phospho-L-serine <=> L-serine + phosphate  (intracellular)
   Genes: Aave_1576 or MetaCyc_GI5W_1591_MONOMER

23. 5,10-Methylenetetrahydrofolate:glycine hydroxymethyltransferase, EC 2.1.2.1
   (6R)-5,10-methylenetetrahydrofolate + H2O + glycine <=> L-serine + (6S)-5,6,7,8-tetrahydrofolate  (intracellular)
   Genes: Aave_2992 or Aave_3145 or MetaCyc_GI5W_4281_MONOMER or MetaCyc_GI5W_3028_MONOMER

24. 5,10-methylenetetrahydromethanopterin:glycine hydroxymethyltransferase, EC 2.1.2.-, 2.1.2.1
   H2O + glycine + 5,10-methylenetetrahydromethanopterin(3-) <=> L-serine + 5,6,7,8-tetrahydromethanopterin(3-)  (intracellular)
   Genes: Aave_2992

25. L-Serine:glyoxylate aminotransferase, EC 2.6.1.45
   L-serine + glyoxylate <=> glycine + 3-hydroxypyruvate  (intracellular)
   Genes: Aave_2992

26. S-Formylglutathione hydrolase, EC 3.1.2.12
   H2O + S-formylglutathionate(1-) <=> H(+) + formate + glutathione  (intracellular)
   Genes: Aave_2194

27. ATP:acetate phosphotransferase, EC 2.7.2.1, 2.7.2.15
   acetyl phosphate(2-) + ADP <=> acetate + ATP  (intracellular)
   Genes: MetaCyc_GI5W_4305_MONOMER

28. Acetate:CoA ligase (AMP-forming), EC 6.2.1.1
   diphosphate(3-) + AMP + acetyl-CoA(4-) <=> CoA + acetate + ATP  (intracellular)
   Genes: Aave_1499 or MetaCyc_GI5W_119_MONOMER or MetaCyc_GI5W_1514_MONOMER

29. acetyl-CoA:phosphate acetyltransferase, EC 2.3.1.8
   CoA + acetyl phosphate(2-) <=> acetyl-CoA(4-) + phosphate  (intracellular)
   Genes: MetaCyc_GI5W_4821_MONOMER

Genes: Aave_4576, MetaCyc_GI5W_4638_MONOMER, Aave_1322, MetaCyc_GI5W_1327_MONOMER, Aave_3858, Aave_4233, MetaCyc_GI5W_931_MONOMER, MetaCyc_GI5W_4495_MONOMER, MetaCyc_GI5W_3904_MONOMER, MetaCyc_GI5W_4280_MONOMER, Aave_1843, MetaCyc_GI5W_1863_MONOMER, Aave_1499, MetaCyc_GI5W_119_MONOMER, MetaCyc_GI5W_1514_MONOMER, Aave_2206, MetaCyc_GI5W_2234_MONOMER, Aave_3158, Aave_3649, MetaCyc_GI5W_3692_MONOMER, Aave_3281, MetaCyc_GI5W_3320_MONOMER, Aave_1576, MetaCyc_GI5W_1591_MONOMER, Aave_2992, Aave_3145, MetaCyc_GI5W_4281_MONOMER, MetaCyc_GI5W_3028_MONOMER, Aave_1113, Aave_2182, Aave_3758, Aave_4350, Aave_2000, Aave_0138, Aave_1382, Aave_4581, MetaCyc_GI5W_1387_MONOMER, Aave_2194, Aave_2195, Aave_3132, Aave_3137, Aave_3991, Aave_2433, Aave_2462, Aave_2463, Aave_2464, Aave_3246, MetaCyc_GI5W_4298_MONOMER, MetaCyc_GI5W_2236_MONOMER, MetaCyc_GI5W_4305_MONOMER, MetaCyc_GI5W_3873_MONOMER, MetaCyc_GI5W_4746_MONOMER, MetaCyc_GI5W_1117_MONOMER, MetaCyc_GI5W_4821_MONOMER